Selenocysteinyl-tRNA(Sec) biosynthesis in Cohnella abietis

Class: Aminoacyl-tRNA biosynthesis. Proteins placed by automatic annotation (unreviewed entries).

Sub-pathway: L-seryl-tRNA(Sec) from L-serine and tRNA(Sec)
Step 1 of 1: serine--tRNA ligase (EC 6.1.1.11). Genes: serS_1 (KCTCHS21_00970, A0A3T1CXY7)
  tRNA(Sec) + L-serine + ATP = L-seryl-tRNA(Sec) + AMP + diphosphate + H(+) [RHEA:42580]
  tRNA(Ser) + L-serine + ATP = L-seryl-tRNA(Ser) + AMP + diphosphate + H(+) [RHEA:12292]
